L-valine biosynthesis in Nocardioides turkmenicus

Class: Amino-acid biosynthesis. Proteins placed by automatic annotation (unreviewed entries).

Sub-pathway: L-valine from pyruvate
Step 1 of 4: acetolactate synthase (EC 2.2.1.6). Genes: ilvN (G5C66_07030, A0A6M1QRQ5), G5C66_07025 (A0A6M1QX42)
  2 pyruvate + H(+) = (2S)-2-acetolactate + CO2 [RHEA:25249]
Step 2 of 4: ketol-acid reductoisomerase (NADP(+)) (EC 1.1.1.86); ketol-acid reductoisomerase [NAD(P)(+)] (EC 1.1.1.383). Genes: ilvC (G5C66_07035, A0A6M1QXF7)
  (2R)-2,3-dihydroxy-3-methylbutanoate + NADP(+) = (2S)-2-acetolactate + NADPH + H(+) [RHEA:22068]
  (2R,3R)-2,3-dihydroxy-3-methylpentanoate + NADP(+) = (S)-2-ethyl-2-hydroxy-3-oxobutanoate + NADPH + H(+) [RHEA:13493]
Step 3 of 4: dihydroxy-acid dehydratase (EC 4.2.1.9). Genes: ilvD (G5C66_06980, A0A6M1QRP7)
  (2R)-2,3-dihydroxy-3-methylbutanoate = 3-methyl-2-oxobutanoate + H2O [RHEA:24809]
  (2R,3R)-2,3-dihydroxy-3-methylpentanoate = (S)-3-methyl-2-oxopentanoate + H2O [RHEA:27694]
Step 3 of 4: dihydroxy-acid dehydratase (EC 4.2.1.9). Genes: ilvD (G5C66_00835, A0A6M1QNS4)
  (2R,3R)-2,3-dihydroxy-3-methylpentanoate = (S)-3-methyl-2-oxopentanoate + H2O [RHEA:27694]
  (2R)-2,3-dihydroxy-3-methylbutanoate = 3-methyl-2-oxobutanoate + H2O [RHEA:24809]
Step 4 of 4: branched-chain-amino-acid transaminase (EC 2.6.1.42). Genes: G5C66_07070 (A0A6M1QRN2)
  L-leucine + 2-oxoglutarate = 4-methyl-2-oxopentanoate + L-glutamate [RHEA:18321]
  L-isoleucine + 2-oxoglutarate = (S)-3-methyl-2-oxopentanoate + L-glutamate [RHEA:24801]
  L-valine + 2-oxoglutarate = 3-methyl-2-oxobutanoate + L-glutamate [RHEA:24813]
